Organism: Hymenobacter glacialis. Proteins placed by automatic annotation (unreviewed entries).

Member: thymidylate synthase (EC 2.1.1.45). Genes: thyA (BEN48_00795, A0A1G1T7S1)
  dUMP + (6R)-5,10-methylene-5,6,7,8-tetrahydrofolate = 7,8-dihydrofolate + dTMP [RHEA:12104]

Pathway: dTTP biosynthesis (pyrimidine metabolism) in Hymenobacter glacialis.
